Amino acid metabolism

Organism: Eragrostis tef
Source: Plant Reactome R-ETE-2744343; GO: amino acid metabolic process (GO:0006520)

Inferred computationally, by protein orthology, from the curated rice pathway; names of forms and residue numbers follow that pathway's proteins.

Parent pathway: Metabolism and regulation
Contains the pathways:
- Citrulline-nitric oxide cycle
- Methionine salvage pathway
- S-adenosyl-L-methionine cycle
- S-methylmethionine cycle
- Amino acid biosynthesis
- Amino acid catabolism

Participating genes (sub-pathways included) (396): Et_10A_000515, Et_10A_000519, Et_10A_000528, Et_10A_000772, Et_10A_000776, Et_10A_000858, Et_10A_000932, Et_10A_001145, Et_10A_001222, Et_10A_001266, Et_10A_001307, Et_10A_001383, Et_10A_001391, Et_10A_001582, Et_10A_002074, Et_10B_002933, Et_10B_003026, Et_10B_003101, Et_10B_003290, Et_10B_003299, Et_10B_003365, Et_10B_003401, Et_10B_003496, Et_10B_003499, Et_10B_003672, Et_10B_003986, Et_10B_004028, Et_10B_004065, Et_1A_005137, Et_1A_005496, Et_1A_005829, Et_1A_005839, Et_1A_005878, Et_1A_006342, Et_1A_006704, Et_1A_006771, Et_1A_006782, Et_1A_006785, Et_1A_007002, Et_1A_007297, Et_1A_007406, Et_1A_007452, Et_1A_007536, Et_1A_007574, Et_1A_007723, Et_1A_007800, Et_1A_007905, Et_1A_007935, Et_1A_008050, Et_1A_008080, Et_1A_008217, Et_1A_008226, Et_1A_008239, Et_1A_008303, Et_1A_008314, Et_1A_008428, Et_1A_008444, Et_1A_008476, Et_1A_008638, Et_1A_008667, Et_1A_008681, Et_1A_008698, Et_1A_009217, Et_1A_009221, Et_1A_009537, Et_1B_010388, Et_1B_010713, Et_1B_010721, Et_1B_010780, Et_1B_011558, Et_1B_011625, Et_1B_011628, Et_1B_011640, Et_1B_012100, Et_1B_012201, Et_1B_012216, Et_1B_012268, Et_1B_012350, Et_1B_012518, Et_1B_012543, Et_1B_012590, Et_1B_012700, Et_1B_012733, Et_1B_012835, Et_1B_012886, Et_1B_013025, Et_1B_013033, Et_1B_013048, Et_1B_013064, Et_1B_013118, Et_1B_013124, Et_1B_013259, Et_1B_013281, Et_1B_013449, Et_1B_013478, Et_1B_013511, Et_1B_013616, Et_1B_013673, Et_1B_013957, Et_1B_014070, Et_1B_014071, Et_1B_014357, Et_1B_014361, Et_2A_014996, Et_2A_015251, Et_2A_015341, Et_2A_015436, Et_2A_015886, Et_2A_016034, Et_2A_016217, Et_2A_016608, Et_2A_016626, Et_2A_016920, Et_2A_016947, Et_2A_017137, Et_2A_017206, Et_2A_017352, Et_2A_017678, Et_2A_017876, Et_2A_018187, Et_2B_018986, Et_2B_019525, Et_2B_019620, Et_2B_020016, Et_2B_020151, Et_2B_020307, Et_2B_020650, Et_2B_020658, Et_2B_020956, Et_2B_020982, Et_2B_021047, Et_2B_021127, Et_2B_021339, Et_2B_021356, Et_2B_021650, Et_2B_021894, Et_2B_022146, Et_2B_022230, Et_3A_023197, Et_3A_023834, Et_3A_023972, Et_3A_024536, Et_3A_024614, Et_3A_024677, Et_3A_024724, Et_3A_024765, Et_3A_025041, Et_3A_025064, Et_3A_025150, Et_3A_025232, Et_3A_025583, Et_3A_025791, Et_3A_025867, Et_3A_026044, Et_3A_026371, Et_3A_026616, Et_3A_026802, Et_3A_026865, Et_3A_026877, Et_3A_027310, Et_3A_027377, Et_3A_027379, Et_3B_028263, Et_3B_028888, Et_3B_028922, Et_3B_029001, Et_3B_029055, Et_3B_029111, Et_3B_029415, Et_3B_029438, Et_3B_029446, Et_3B_029527, Et_3B_029611, Et_3B_029884, Et_3B_030160, Et_3B_030169, Et_3B_030233, Et_3B_030423, Et_3B_030720, Et_3B_030896, Et_3B_031025, Et_3B_031254, Et_3B_031266, Et_3B_031646, Et_3B_031732, Et_3B_031733, Et_4A_032625, Et_4A_032766, Et_4A_032984, Et_4A_033015, Et_4A_033070, Et_4A_033109, Et_4A_033175, Et_4A_033275, Et_4A_033342, Et_4A_033580, Et_4A_033625, Et_4A_033638, Et_4A_033739, Et_4A_033742, Et_4A_033863, Et_4A_033974, Et_4A_033980, Et_4A_034101, Et_4A_034238, Et_4A_034369, Et_4A_034712, Et_4A_034724, Et_4A_034815, Et_4A_034840, Et_4A_034864, Et_4A_034905, Et_4A_034978, Et_4A_035013, Et_4A_035064, Et_4A_035091, Et_4A_035465, Et_4A_035731, Et_4A_035733, Et_4A_035799, Et_4B_036726, Et_4B_036981, Et_4B_037161, Et_4B_037182, Et_4B_037238, Et_4B_037253, Et_4B_037353, Et_4B_037445, Et_4B_037454, Et_4B_037519, Et_4B_037769, Et_4B_037790, Et_4B_037827, Et_4B_037879, Et_4B_037885, Et_4B_038021, Et_4B_038134, Et_4B_038135, Et_4B_038384, Et_4B_038502, Et_4B_038863, Et_4B_038882, Et_4B_038911, Et_4B_038981, Et_4B_039025, Et_4B_039063, Et_4B_039129, Et_4B_039167, Et_4B_039856, Et_4B_039861, Et_4B_039917, Et_4B_040060, Et_4B_040072, Et_5A_040567, Et_5A_040571, Et_5A_040713, Et_5A_040984, Et_5A_041071, Et_5A_041074, Et_5A_041305, Et_5A_041633, Et_5A_041718, Et_5A_041877, Et_5A_041916, Et_5A_041924, Et_5A_042133, Et_5A_042145, Et_5A_042512, Et_5A_042655, Et_5B_043378, Et_5B_043383, Et_5B_043411, Et_5B_043674, Et_5B_043768, Et_5B_043774, Et_5B_043775, Et_5B_044014, Et_5B_044200, Et_5B_044287, Et_5B_044337, Et_5B_044386, Et_5B_044551, Et_5B_044582, Et_5B_044795, Et_6A_046244, Et_6A_046488, Et_6A_046538, Et_6A_046655, Et_6A_046924, Et_6A_046948, Et_6A_047441, Et_6A_047629, Et_6A_047678, Et_6A_047759, Et_6B_048495, Et_6B_048498, Et_6B_048508, Et_6B_048966, Et_6B_049569, Et_6B_049586, Et_6B_049737, Et_6B_050104, Et_7A_050813, Et_7A_050893, Et_7A_051058, Et_7A_051228, Et_7A_051230, Et_7A_051357, Et_7A_051749, Et_7A_051868, Et_7A_051944, Et_7A_052033, Et_7A_052057, Et_7A_052072, Et_7A_052230, Et_7A_052244, Et_7A_052338, Et_7A_052385, Et_7A_052558, Et_7A_052641, Et_7A_052689, Et_7A_052839, Et_7B_053629, Et_7B_053755, Et_7B_053968, Et_7B_053970, Et_7B_054090, Et_7B_054195, Et_7B_054403, Et_7B_054451, Et_7B_054584, Et_7B_054675, Et_7B_054700, Et_7B_054709, Et_7B_054859, Et_7B_054881, Et_7B_054984, Et_7B_055033, Et_7B_055179, Et_7B_055379, Et_7B_055453, Et_7B_055514, Et_7B_055988, Et_8A_056560, Et_8A_056735, Et_8A_057043, Et_8A_057101, Et_8A_057197, Et_8A_057440, Et_8A_057576, Et_8A_057634, Et_8A_057684, Et_8A_057725, Et_8A_057804, Et_8A_058169, Et_8B_058933, Et_8B_059094, Et_8B_059402, Et_8B_059470, Et_8B_059555, Et_8B_059816, Et_8B_059927, Et_8B_059993, Et_8B_060077, Et_8B_060098, Et_8B_060164, Et_8B_060520, Et_9A_061226, Et_9A_061239, Et_9A_061492, Et_9A_061763, Et_9A_061837, Et_9A_061969, Et_9A_062140, Et_9A_062184, Et_9A_062315, Et_9A_062407, Et_9A_062440, Et_9A_062482, Et_9A_062926, Et_9A_063293, Et_9B_063914, Et_9B_064053, Et_9B_064167, Et_9B_064420, Et_9B_064542, Et_9B_064611, Et_9B_064721, Et_9B_064829, Et_9B_064870, Et_9B_064946, Et_9B_064984, Et_9B_065012, Et_9B_065046, Et_9B_065470, Et_9B_065891